One subsystem of EMBL GEMs Romboutsia lituseburensis DSM 797, a genome-scale metabolic model of Romboutsia lituseburensis DSM 797: 10 reactions and 8 genes.
The model file names no subsystems; reactions are grouped by the subsystem or pathway that their identifiers have in BiGG, VMH, KEGG or MetaCyc, so a group may be only a fragment of its pathway.

- 2-Amino-4-hydroxy-6-(erythro-1,2,3-trihydroxypropyl)dihydropteridine triphosphate + 3 H2O → Dihydroneopterin + 2 H+ + 3 Phosphate in the cytosol. Alkaline phosphatase  Dihydroneopterin (EC 3.1.3.1), encoded by WP_092723164.1.
- 2 H+ + 5forthf c → 5,10-Methenyltetrahydrofolate + Ammonium in the cytosol. Formimidoyltransferase cyclodeaminase reversible (EC 4.3.1.4), no gene assigned.
- H2O + 5,10-Methenyltetrahydrofolate ⇌ 10-Formyltetrahydrofolate + H+ in the cytosol. Methenyltetrahydrofolate cyclohydrolase (EC 3.5.4.9), encoded by WP_092726599.1 or WP_092726600.1.
- 5,10-Methylenetetrahydrofolate + NADP+ ⇌ 5,10-Methenyltetrahydrofolate + NADPH in the cytosol. Methylenetetrahydrofolate dehydrogenase (NADP) (EC 1.5.1.5), encoded by WP_092726600.1.
- Glycolaldehyde + H2O + NAD+ → Glycolate + 2 H+ + NADH in the cytosol. Glycolaldehyde dehydrogenase (EC 1.2.1.21), no gene assigned.
- L-Glutamate + 5forthf c ⇌ H+ + 5,6,7,8-Tetrahydrofolate + N-Formimidoyl-L-glutamate in the cytosol. Formimidoyltransferase cyclodeaminase (EC 4.3.1.4), encoded by WP_092725327.1.
- ATP + Formate + 5,6,7,8-Tetrahydrofolate → 10-Formyltetrahydrofolate + ADP + Phosphate in the cytosol. Formate-tetrahydrofolate ligase (EC 6.3.4.3), encoded by WP_092726598.1.
- ATP + 2 Amino 4 hydroxy 6 hydroxymethyl 7 8 dihydropteridine → AMP + H+ + 2 Amino 4 hydroxy 6 hydroxymethyl 7 8 dihydropteridine diphosphate in the cytosol. 2-amino-4-hydroxy-6-hydroxymethyldihydropteridine diphosphokinase, encoded by WP_092724449.1.
- 4-Aminobenzoate + 2 Amino 4 hydroxy 6 hydroxymethyl 7 8 dihydropteridine diphosphate → Dihydropteroate + Diphosphate in the cytosol. Dihydropteroate synthase (EC 2.5.1.15), encoded by WP_092724453.1.
- 5,10-Methylenetetrahydrofolate + NAD+ → 5,10-Methenyltetrahydrofolate + NADH in the cytosol. Methylenetetrahydrofolate dehydrogenase  NAD (EC 1.5.1.15), encoded by WP_092722023.1.

Genes: WP_092723164.1, WP_092724453.1, WP_092726598.1, WP_092725327.1, WP_092724449.1, WP_092726599.1, WP_092726600.1, WP_092722023.1

Subsystem: Folate Metabolism